CDP-diacylglycerol biosynthesis in Dankookia rubra

Class: Phospholipid metabolism. Proteins placed by automatic annotation (unreviewed entries).

Sub-pathway: CDP-diacylglycerol from sn-glycerol 3-phosphate
Step 3 of 3: phosphatidate cytidylyltransferase (EC 2.7.7.41). Genes: E2C06_03450 (A0A4R5QLA9)
  a 1,2-diacyl-sn-glycero-3-phosphate + CTP + H(+) = a CDP-1,2-diacyl-sn-glycerol + diphosphate [RHEA:16229]
